Coenzyme metabolism > tetrahydrofolate metabolism > bifunctional dihydropterin diphosphokinase and dihydropteroate synthase
Beta vulgaris, MapMan bin assignment (PLAZA 5.0)

Identifier: 7.5.3
Parent bin: Coenzyme metabolism > tetrahydrofolate metabolism

Genes assigned to this bin (1):
- EL10Ac6g15018
